Gut microbiome atlas model msp_1278: Ubiquinone and other terpenoid-quinone biosynthesis
Organism: unclassified Mediterranea (metagenomic species pangenome msp_1278)
16 reactions.
The model file names no subsystems; reactions are grouped by the subsystem or pathway that their identifiers have in BiGG, VMH, KEGG or MetaCyc, so a group may be only a fragment of its pathway.

- 2-Oxoglutarate + L-Tyrosine ⇌ L-Glutamate + p-hydroxyphenylpyruvate in the cytosol. L-Tyrosine:2-oxoglutarate aminotransferase (EC 2.6.1.1, 2.6.1.1, 2.6.1.9, 2.6.1.5, 2.6.1.57, 2.6.1.9), no gene assigned.
- Chorismate → Pyruvate + 4-Hydroxybenzoate in the cytosol. chorismate pyruvate-lyase (4-hydroxybenzoate-forming) (EC 4.1.3.40), no gene assigned.
- S-Adenosyl-L-methionine + 3-Hexaprenyl-4,5-dihydroxybenzoate → S-Adenosyl-homocysteine + H+ + 3-Hexaprenyl-4-hydroxy-5-methoxybenzoate in the cytosol. S-adenosyl-L-methionine:3-hexaprenyl-4,5-dihydroxylate (EC 2.1.1.114), no gene assigned.
- S-Adenosyl-L-methionine + 3-Demethylubiquinone-9 ⇌ S-Adenosyl-homocysteine + Ubiquinone-9 in the cytosol. S-adenosyl-L-methionine:2-nonaprenyl-3-methyl-5-hydroxy-6-methoxy- (EC 2.1.1.64), no gene assigned.
- S-Adenosyl-L-methionine + 2-Octaprenyl-3-methyl-5-hydroxy-6-methoxy-1,4-benzoquinone ⇌ S-Adenosyl-homocysteine + Ubiquinone-8 in the cytosol. 3-demethylubiquinone-9 3-o-methyltransferase (EC 2.1.1.64), no gene assigned.
- S-Adenosyl-L-methionine + 2-Hexaprenyl-3-methyl-5-hydroxy-6-methoxy-1,4-benzoquinone ⇌ S-Adenosyl-homocysteine + H+ + Ubiquinone-6 in the cytosol. 2-hexaprenyl-3-methyl-5-hydroxy-6-methoxy-1,4-benzoquinone methyltransferase, mitochondrial (EC 2.1.1.114), no gene assigned.
- S-Adenosyl-L-methionine + 3-Polyprenylcatechol ⇌ S-Adenosyl-homocysteine + 2-Polyprenyl-6-methoxyphenol in the cytosol. S-adenosyl-L-methionine:3-polyprenylcatechol 1-O-methyltransferase (EC 2.1.1.-), no gene assigned.
- S-Adenosyl-L-methionine + 3-Polyprenyl-4,5-dihydroxybenzoate ⇌ S-Adenosyl-homocysteine + 3-Polyprenyl-4-hydroxy-5-methoxybenzoate in the cytosol. S-adenosyl-L-methionine:3-Polyprenyl-4,5-dihydroxylate5-O-methyltransferase (EC 2.1.1.114), no gene assigned.
- S-Adenosyl-L-methionine + 2-Octaprenyl-6-hydroxyphenol → S-Adenosyl-homocysteine + H+ + 2-Octaprenyl-6-methoxyphenol in the cytosol. 2-octaprenyl-6-hydroxyphenol methylase (EC 2.1.1.64), no gene assigned.
- S-Adenosyl-L-methionine + 2-Octaprenyl-6-methoxy-1,4-benzoquinone → S-Adenosyl-homocysteine + H+ + 2-Octaprenyl-3-methyl-6-methoxy-1,4-benzoquinone in the cytosol. rxn03397 (EC 2.1.1.-), no gene assigned.
- H2O + 1,4-Dihydroxy-2-naphthoyl-CoA → CoA + H+ + 1-4-Dihydroxy-2-naphthoate in the cytosol. rxn05023 (EC 3.1.2.-), no gene assigned.
- 1-4-Dihydroxy-2-naphthoate + Phytyl diphosphate → CO2 + PPi + H+ + Demethylphylloquinone in the cytosol. rxn04673 (EC 2.5.1.-), no gene assigned.
- S-Adenosyl-L-methionine + Demethylphylloquinone → S-Adenosyl-homocysteine + H+ + Vitamin K1 in the cytosol. rxn04674 (EC 2.1.1.-), no gene assigned.
- S-Adenosyl-L-methionine + H+ + 2dmmq7 → S-Adenosyl-homocysteine + mql7 in the cytosol. s-adenosylmethione:2-demethylmenaquinol methyltransferase (EC 2.1.1.-), no gene assigned.
- 2-Oxoglutarate + H+ + Isochorismate → CO2 + 2-Succinyl-5-enolpyruvyl-6-hydroxy-3-cyclohexene-1-carboxylate in the cytosol. 2-succinyl-5-enolpyruvyl-6-hydroxy-3-cyclohexene-1-carboxylate (EC 2.2.1.9), no gene assigned.
- 2-Succinyl-5-enolpyruvyl-6-hydroxy-3-cyclohexene-1-carboxylate → Pyruvate + SHCHC in the cytosol. 2-succinyl-6-hydroxy-2,4-cyclohexadiene-1-carboxylate synthase (EC 4.2.99.20), no gene assigned.